Folate transport and metabolism - Telluria mixta
KEGG pathway tmj04981
Organism: Telluria mixta (Prokaryotes > Bacteria > Betaproteobacteria > Telluria)
The steps and any description are KEGG's general ones. This genome's genes are matched to them by orthology.
Class: Organismal Systems > Digestive system

Genes:
- P0M04_07770: 5-formyltetrahydrofolate cyclo-ligase [K01934; EC 6.3.3.2]
- P0M04_27610: dihydrofolate reductase [K00287; EC 1.5.1.3]
- P0M04_32510: serine hydroxymethyltransferase [K00600; EC 2.1.2.1]
- thyA (P0M04_27605): thymidylate synthase [K00560; EC 2.1.1.45]
